UDP-N-acetyl-alpha-D-glucosamine biosynthesis in Vibrio astriarenae

Class: Nucleotide-sugar biosynthesis. Proteins placed by automatic annotation (unreviewed entries).

Sub-pathway: UDP-N-acetyl-alpha-D-glucosamine from N-acetyl-alpha-D-glucosamine 1-phosphate
Step 1 of 1: UDP-N-acetylglucosamine diphosphorylase (EC 2.7.7.23); glucosamine-1-phosphate N-acetyltransferase (EC 2.3.1.157). Genes: glmU (GT360_00125, A0A7Z2T0G3)
  N-acetyl-alpha-D-glucosamine 1-phosphate + UTP + H(+) = UDP-N-acetyl-alpha-D-glucosamine + diphosphate [RHEA:13509]
  alpha-D-glucosamine 1-phosphate + acetyl-CoA = N-acetyl-alpha-D-glucosamine 1-phosphate + CoA + H(+) [RHEA:13725]
